Organism: Oryza sativa ssp. indica
Source: MapMan bin assignment (PLAZA 5.0)

Genes assigned to this bin (1):
- OsR498G0306738200.01

MapMan bin: RNA biosynthesis > RNA polymerase II-dependent transcription > transcription elongation > PAF1C transcription initiation and elongation complex > component CDC73/PHP
Identifier: 15.3.5.1.5
Parent bin: RNA biosynthesis > RNA polymerase II-dependent transcription > transcription elongation > PAF1C transcription initiation and elongation complex
